# Riboflavin metabolism - Polynucleobacter paneuropaeus
KEGG pathway poh00740
Organism: Polynucleobacter paneuropaeus (Prokaryotes > Bacteria > Betaproteobacteria > Polynucleobacter)
Projected from a reference pathway through KEGG orthologs, so not all of it need apply to this organism.
Class: Metabolism > Metabolism of cofactors and vitamins

Riboflavin biosynthesis, plants and bacteria, GTP => riboflavin/FMN/FAD (module M00125, partly present)
(1) GTP => 2,5-Diamino-6-(5-phospho-D-ribosylamino)pyrimidin-4(3H)-one. GTP + 4 H2O <=> Formate + 2,5-Diamino-6-(5-phospho-D-ribosylamino)pyrimidin-4(3H)-one + 2 Orthophosphate (R00425, EC 3.5.4.25). Catalysed by 3,4-dihydroxy 2-butanone 4-phosphate synthase / GTP cyclohydrolase II: ribB (DPM16_01415).
(2) 2,5-Diamino-6-(5-phospho-D-ribosylamino)pyrimidin-4(3H)-one => 5-Amino-6-(5'-phosphoribosylamino)uracil. 2,5-Diamino-6-(5-phospho-D-ribosylamino)pyrimidin-4(3H)-one + H2O <=> 5-Amino-6-(5'-phosphoribosylamino)uracil + Ammonia (R03459, EC 3.5.4.26). Catalysed by diaminohydroxyphosphoribosylaminopyrimidine deaminase / 5-amino-6-(5-phosphoribosylamino)uracil reductase: ribD (DPM16_01440).
(3) 5-Amino-6-(5'-phosphoribosylamino)uracil => 5-Amino-6-(5'-phospho-D-ribitylamino)uracil. 5-Amino-6-(5'-phospho-D-ribitylamino)uracil + NADP+ <=> 5-Amino-6-(5'-phosphoribosylamino)uracil + NADPH + H+ (R03458, EC 1.1.1.193). Catalysed by diaminohydroxyphosphoribosylaminopyrimidine deaminase / 5-amino-6-(5-phosphoribosylamino)uracil reductase: ribD.
(4) 5-Amino-6-(5'-phospho-D-ribitylamino)uracil => 5-Amino-6-(1-D-ribitylamino)uracil. Reaction R07280. No gene is listed for this step.
(5) New starting compound: D-Ribulose 5-phosphate => L-3,4-Dihydroxybutan-2-one 4-phosphate. D-Ribulose 5-phosphate <=> L-3,4-Dihydroxybutan-2-one 4-phosphate + Formate (R07281, EC 4.1.99.12). Catalysed by 3,4-dihydroxy 2-butanone 4-phosphate synthase / GTP cyclohydrolase II: ribB.
(6) 5-Amino-6-(1-D-ribitylamino)uracil + L-3,4-Dihydroxybutan-2-one 4-phosphate => 6,7-Dimethyl-8-(D-ribityl)lumazine. 5-Amino-6-(1-D-ribitylamino)uracil + L-3,4-Dihydroxybutan-2-one 4-phosphate <=> 6,7-Dimethyl-8-(D-ribityl)lumazine + 2 H2O + Orthophosphate (R04457, EC 2.5.1.78). Catalysed by 6,7-dimethyl-8-ribityllumazine synthase: DPM16_01410.
(7) 6,7-Dimethyl-8-(D-ribityl)lumazine => Riboflavin. 2 6,7-Dimethyl-8-(D-ribityl)lumazine <=> Riboflavin + 5-Amino-6-(1-D-ribitylamino)uracil (R00066, EC 2.5.1.9). Catalysed by riboflavin synthase: DPM16_01445.
(8) Riboflavin => FMN. ATP + Riboflavin <=> ADP + FMN (R00549, EC 2.7.1.26). Catalysed by riboflavin kinase / FMN adenylyltransferase: DPM16_06595.
(9) FMN => FAD. ATP + FMN <=> Diphosphate + FAD (R00161, EC 2.7.7.2). Catalysed by riboflavin kinase / FMN adenylyltransferase: DPM16_06595.

Further reactions
- Dimethylallyl diphosphate => Dimethylallyl phosphate. Dimethylallyl diphosphate + H2O <=> Dimethylallyl phosphate + Orthophosphate (R12896, EC 3.6.1.-). Catalysed by ADP-ribose diphosphatase: DPM16_05015.
